MapMan bin: Amino acid metabolism > biosynthesis > glutamate family > histidine > bifunctional phosphoribosyl-ATP diphosphatase and phosphoribosyl-AMP cyclohydrolase
Species: Marchantia polymorpha
Database: MapMan bin assignment (PLAZA 5.0)
Identifier: 4.1.1.2.3
Parent bin: Amino acid metabolism > biosynthesis > glutamate family > histidine

Genes assigned to this bin (1):
- Mapoly0010s0125
